Isopentenyl diphosphate biosynthesis via DXP pathway in Streptomyces griseoaurantiacus

Class: Isoprenoid biosynthesis. Proteins placed by automatic annotation (unreviewed entries).

Sub-pathway: isopentenyl diphosphate from 1-deoxy-D-xylulose 5-phosphate
Step 4 of 6: 2-C-methyl-D-erythritol 2,4-cyclodiphosphate synthase (EC 4.6.1.12). Genes: ispF (OHN36_17780, A0A1G7NQ33)
  4-CDP-2-C-methyl-D-erythritol 2-phosphate = 2-C-methyl-D-erythritol 2,4-cyclic diphosphate + CMP [RHEA:23864]
Step 6 of 6: 4-hydroxy-3-methylbut-2-enyl diphosphate reductase (EC 1.17.7.4). Genes: ispH (OHN36_11530, A0A1G7RXY5)
  isopentenyl diphosphate + 2 oxidized [2Fe-2S]-[ferredoxin] + H2O = (2E)-4-hydroxy-3-methylbut-2-enyl diphosphate + 2 reduced [2Fe-2S]-[ferredoxin] + 2 H(+) [RHEA:24488]
  dimethylallyl diphosphate + 2 oxidized [2Fe-2S]-[ferredoxin] + H2O = (2E)-4-hydroxy-3-methylbut-2-enyl diphosphate + 2 reduced [2Fe-2S]-[ferredoxin] + 2 H(+) [RHEA:24825]
